Tricarboxylic acid cycle in Alcanivorax borkumensis SK2

Class: Carbohydrate metabolism. Proteins placed by automatic annotation (unreviewed entries).

Sub-pathway: isocitrate from oxaloacetate
Step 1 of 2: citrate synthase (unknown stereospecificity) (EC 2.3.3.16); citrate (Si)-synthase (EC 2.3.3.1). Genes: gltA (ABO_1501, Q0VPE9)
  oxaloacetate + acetyl-CoA + H2O = citrate + CoA + H(+) [RHEA:16845]
Step 1 of 2: citrate synthase (unknown stereospecificity) (EC 2.3.3.16); citrate (Si)-synthase (EC 2.3.3.1); 2-methylcitrate synthase (EC 2.3.3.5). Genes: prpC (ABO_1432, Q0VPL8)
  oxaloacetate + acetyl-CoA + H2O = citrate + CoA + H(+) [RHEA:16845]
  propanoyl-CoA + oxaloacetate + H2O = (2S,3S)-2-methylcitrate + CoA + H(+) [RHEA:23780]
Step 2 of 2: aconitate hydratase (EC 4.2.1.3); 2-methylisocitrate dehydratase (EC 4.2.1.99). Genes: acnB (ABO_1201, Q0VQ99), acnA (ABO_0694, Q0VRQ6)
  citrate = D-threo-isocitrate [RHEA:10336]
  (2S,3R)-3-hydroxybutane-1,2,3-tricarboxylate = 2-methyl-cis-aconitate + H2O [RHEA:17941]

Sub-pathway: succinate from succinyl-CoA (ligase route)
Step 1 of 1: succinate--CoA ligase (ADP-forming) (EC 6.2.1.5); succinate--CoA ligase (GDP-forming) (EC 6.2.1.4). Genes: sucD (ABO_1492, Q0VPF8)
  succinate + ATP + CoA = succinyl-CoA + ADP + phosphate [RHEA:17661]
  GTP + succinate + CoA = succinyl-CoA + GDP + phosphate [RHEA:22120]

Sub-pathway: fumarate from succinate (eukaryal route)
Step 1 of 1: succinate dehydrogenase (EC 1.3.5.1). Genes: sdhA (ABO_1498, Q0VPF2)
  a quinone + succinate = fumarate + a quinol [RHEA:40523]

Sub-pathway: (S)-malate from fumarate
Step 1 of 1: fumarate hydratase (EC 4.2.1.2). Genes: fumC (ABO_2749, Q0VKV1)
  (S)-malate = fumarate + H2O [RHEA:12460]

Not placed at a step:
Other members. Genes: sdhD (ABO_1499, Q0VPF1)
